Chromatin organisation > DNA homeostasis > DNA endonuclease (ENDO)
Physcomitrium patens, MapMan bin assignment (MapMan store resource 542)

Identifier: 12.6.2
Parent bin: Chromatin organisation > DNA homeostasis

Genes assigned to this bin (2):
- pp3c10_13680v3.1
- pp3c15_1100v3.1
